Organism: Sorghum bicolor
Source: MapMan bin assignment (PLAZA 5.0)

Genes assigned to this bin (1):
- LOC8056085 (acetolactate synthase 1, chloroplastic)

MapMan bin: Amino acid metabolism > biosynthesis > aspartate family > aspartate-derived amino acids > isoleucine > acetolactate synthase complex > catalytic subunit
Identifier: 4.1.2.2.8.3.1
Parent bin: Amino acid metabolism > biosynthesis > aspartate family > aspartate-derived amino acids > isoleucine > acetolactate synthase complex
